# Protein homeostasis > protein quality control > Hsp90 chaperone system > Hsp90-co-chaperone (SGT1)

Organism: Gossypium hirsutum
Source: MapMan bin assignment (PLAZA 5.0)

Genes assigned to this bin (6):
Gohir.A08G085400, Gohir.A11G225202, Gohir.A12G253000, Gohir.D08G109200, Gohir.D11G231500, Gohir.D12G255426

Identifier: 19.1.6.3
Parent bin: Protein homeostasis > protein quality control > Hsp90 chaperone system
